Organism: Eragrostis curvula
Source: MapMan bin assignment (PLAZA 5.0)

Sulfate (12):
EJB05_04566, EJB05_07646, EJB05_09166, EJB05_11658, EJB05_12371, EJB05_26398, EJB05_36265, EJB05_46975, EJB05_53275, EJB05_55287, EJB05_55673, EJB05_57255

Sulfite detoxification (3):
EJB05_01798 EJB05_48080 EJB05_52983

MapMan bin: Nutrient uptake > sulfur assimilation
Identifier: 25.2
Parent bin: Nutrient uptake
Child terms with annotated genes: Nutrient uptake > sulfur assimilation > sulfate assimilation (12); Nutrient uptake > sulfur assimilation > sulfite detoxification (3)
